MapMan bin: RNA biosynthesis > DNA-dependent RNA polymerase (Pol) complexes > Pol I-V shared regulatory components > subunit 9
Species: Solanum lycopersicum
Database: MapMan bin assignment (PLAZA 5.0)
Identifier: 15.1.6.7
Parent bin: RNA biosynthesis > DNA-dependent RNA polymerase (Pol) complexes > Pol I-V shared regulatory components

Genes assigned to this bin (1):
- LOC101264221 (DNA-directed RNA polymerases II, IV and V subunit 9A)
